# Carbapenem biosynthesis - Blastococcus saxobsidens
KEGG pathway bsd00332
Organism: Blastococcus saxobsidens (Prokaryotes > Bacteria > Actinomycetota > Blastococcus)
Projected from a reference pathway through KEGG orthologs, so not all of it need apply to this organism.
Class: Metabolism > Biosynthesis of other secondary metabolites

## Reactions
* L-Glutamate => L-Glutamyl 5-phosphate. ATP + L-Glutamate <=> ADP + L-Glutamyl 5-phosphate (R00239, EC 2.7.2.11). Catalysed by glutamate 5-kinase: proB (BLASA_1553).
* L-Glutamyl 5-phosphate => L-Glutamate 5-semialdehyde. L-Glutamate 5-semialdehyde + Orthophosphate + NADP+ <=> L-Glutamyl 5-phosphate + NADPH + H+ (R03313, EC 1.2.1.41). Catalysed by glutamate-5-semialdehyde dehydrogenase: proA (BLASA_1559).
